Organism: Microbotryum intermedium. Proteins placed by automatic annotation (unreviewed entries).

Other members. Genes: BQ2448_7166 (A0A238FM59)

Pathway: D-erythroascorbate biosynthesis (cofactor biosynthesis) in Microbotryum intermedium.
